Organism: Azospirillum thermophilum. Proteins placed by automatic annotation (unreviewed entries).

Sub-pathway: L-threonine from L-aspartate
Step 1 of 5: aspartate kinase (EC 2.7.2.4). Genes: DEW08_08060 (A0A2S2CP33)
  L-aspartate + ATP = 4-phospho-L-aspartate + ADP [RHEA:23776]
Step 2 of 5: aspartate-semialdehyde dehydrogenase (EC 1.2.1.11). Genes: asd (DEW08_13640, A0A2S2CS59), asd (DEW08_16435, A0A2S2CT55)
  L-aspartate 4-semialdehyde + phosphate + NADP(+) = 4-phospho-L-aspartate + NADPH + H(+) [RHEA:24284]
Step 4 of 5: homoserine kinase (EC 2.7.1.39). Genes: thrB (DEW08_04070, A0A2S2CLU7)
  L-homoserine + ATP = O-phospho-L-homoserine + ADP + H(+) [RHEA:13985]

Pathway: L-threonine biosynthesis (amino-acid biosynthesis) in Azospirillum thermophilum.
